Organism: Beta vulgaris
Source: MapMan bin assignment (PLAZA 5.0)

Plastidial (4):
EL10Ac5g12011, EL10Ac2g02654, EL10Ac5g12013, EL10Ac3g05888

Endoplasmic reticulum (13):
EL10Ac3g07136, EL10Ac4g10267, EL10Ac9g21270, EL10Ac9g20983, EL10Ac3g05050, EL10Ac3g07019, EL10Ac5g12694, EL10Ac2g04719, EL10Ac4g10283, EL10Ac3g05834, EL10Ac9g21761, EL10Ac3g05833, EL10Ac1g00404

Mitochondrial lysophosphatidate (3):
EL10Ac9g20991, EL10Ac9g22644, EL10As5g23573

Diacylglycerol kinase (4):
EL10Ac8g18257 EL10Ac4g09654 EL10Ac9g20730 EL10Ac5g11106

Lyso-glycerophospholipid acyltransferase (1):
EL10Ac6g14726

MapMan bin: Lipid metabolism > glycerolipid biosynthesis > phosphatidate
Identifier: 5.2.1
Parent bin: Lipid metabolism > glycerolipid biosynthesis
Child terms with annotated genes: Lipid metabolism > glycerolipid biosynthesis > phosphatidate > plastidial phosphatidate biosynthesis (4); Lipid metabolism > glycerolipid biosynthesis > phosphatidate > endoplasmic reticulum phosphatidate biosynthesis (13); Lipid metabolism > glycerolipid biosynthesis > phosphatidate > mitochondrial lysophosphatidate biosynthesis (3); Lipid metabolism > glycerolipid biosynthesis > phosphatidate > diacylglycerol kinase (4); Lipid metabolism > glycerolipid biosynthesis > phosphatidate > lyso-glycerophospholipid acyltransferase (1)
